Tetrahydrofolate interconversion in Piedraia hortae CBS 480.64

Class: One-carbon metabolism. Proteins placed by automatic annotation (unreviewed entries).

Member: glycine hydroxymethyltransferase (EC 2.1.2.1). Genes: K470DRAFT_256155 (A0A6A7C3L2), K470DRAFT_227455 (A0A6A7C695)
  (6R)-5,10-methylene-5,6,7,8-tetrahydrofolate + glycine + H2O = (6S)-5,6,7,8-tetrahydrofolate + L-serine [RHEA:15481]
Other members. Genes: K470DRAFT_220999 (A0A6A7BV23), K470DRAFT_257848 (A0A6A7C071)
